MapMan bin: Protein translocation > endoplasmic reticulum > co-translational insertion system > Sec61 subcomplex > subunit alpha
Species: Glycine max
Database: MapMan bin assignment (MapMan store resource 533)
Identifier: 23.3.1.3.1
Parent bin: Protein translocation > endoplasmic reticulum > co-translational insertion system > Sec61 subcomplex

Genes assigned to this bin (4):
- LOC100809703 (protein transport protein Sec61 subunit alpha)
- LOC100798372 (protein transport protein Sec61 subunit alpha-like)
- LOC100795147 (protein transport protein Sec61 subunit alpha)
- LOC100817566 (protein transport protein Sec61 subunit alpha)
